Organism: Fragilariopsis cylindrus CCMP1102. Proteins placed by automatic annotation (unreviewed entries).

Other members. Genes: FRACYDRAFT_269453 (A0A1E7FBW7), FRACYDRAFT_186183 (A0A1E7FDQ2), FRACYDRAFT_267137 (A0A1E7FVB7)

Pathway: biotin biosynthesis (cofactor biosynthesis) in Fragilariopsis cylindrus CCMP1102.
